Carbohydrate-active enzymes of one genome, by CAZy family (locus or protein name [GenBank protein]).
Glycoside Hydrolases (GH) in 24 proteins; GlycosylTransferases (GT) in 43 proteins; Carbohydrate Esterases (CE) in 4 proteins; Carbohydrate-Binding Modules (CBM) in 3 proteins

GH3
  VYL96_14630 [WVF63114.1]
GH13
  VYL96_05390 [WVF64498.1]
  VYL96_03135 (TreS) [WVF64091.1]
  VYL96_06445 (TreY) [WVF64689.1]
  VYL96_09420 [WVF62156.1]
GH15
  VYL96_00335 [WVF63579.1]
GH23
  VYL96_17220 [WVF65237.1]
GH25
  VYL96_14475 [WVF63085.1]
GH43
  VYL96_03675 [WVF64193.1]
GH65
  VYL96_01810 [WVF63852.1]
  VYL96_13535 [WVF62908.1]
GH77
  VYL96_04035 (MalQ) [WVF64248.1]
GH178
  VYL96_11990 [WVF65138.1]
GH183
  VYL96_06835 [WVF64762.1]
  VYL96_06830 [WVF64761.1]
GHnc
  VYL96_15085 [WVF63198.1]
  VYL96_15695 (fragment) [WVF63317.1]
  VYL96_10965 [WVF62435.1]
  VYL96_04115 [WVF64263.1]
  VYL96_10675 [WVF62379.1]
  VYL96_09725 [WVF62211.1]
GT2
  VYL96_02690 [WVF64008.1]
  VYL96_11460 (MftF) [WVF62525.1]
  VYL96_03435 [WVF64150.1]
  VYL96_01655 [WVF63825.1]
  VYL96_02695 [WVF64009.1]
  VYL96_11900 [WVF62612.1]
  VYL96_11905 [WVF62613.1]
  VYL96_01695 [WVF63833.1]
  VYL96_04740 [WVF64383.1]
  VYL96_11890 [WVF62610.1]
  VYL96_07715 [WVF64912.1]
  VYL96_15590 [WVF63296.1]
  VYL96_01550 [WVF63805.1]
  VYL96_12165 [WVF62658.1]
GT4
  VYL96_12000 [WVF62631.1]
  VYL96_11875 [WVF62607.1]
  VYL96_06175 [WVF64638.1]
  VYL96_15585 [WVF63295.1]
  VYL96_12235 [WVF62671.1]
  VYL96_13410 (MshA) [WVF62885.1]
  VYL96_09765 (GlgA) [WVF62219.1]
  VYL96_14550 [WVF63099.1]
  VYL96_08465 [WVF61986.1]
GT9
  VYL96_11865 [WVF62605.1]
  VYL96_11885 [WVF62609.1]
GT20
  VYL96_03605 [WVF64180.1]
GT28
  VYL96_06305 (MurG) [WVF64663.1]
GT39
  VYL96_10995 [WVF62441.1]
GT51
  VYL96_02440 [WVF65034.1]
  VYL96_16240 [WVF63414.1]
GT53
  VYL96_01605 [WVF63815.1]
  VYL96_01610 [WVF63816.1]
  VYL96_03895 [WVF64231.1]
GT81
  VYL96_14840 [WVF63153.1]
GT85
  VYL96_01615 [WVF63817.1]
  VYL96_02730 (fragment) [WVF64016.1]
GT87
  VYL96_01225 [WVF63742.1]
  VYL96_16760 [WVF63504.1]
GT89
  VYL96_01565 [WVF63808.1]
GT119
  VYL96_00190 [WVF63556.1]
  VYL96_06300 (FtsW) [WVF64662.1]
GTnc
  VYL96_15575 [WVF63293.1]
  VYL96_11880 [WVF62608.1]
CE1
  VYL96_01570 [WVF63809.1]
  VYL96_01575 [WVF63810.1]
CE14
  VYL96_09845 (MshB) [WVF62234.1]
  VYL96_10345 (McA) [WVF62323.1]
CBM48+GH13
  VYL96_09425 (GlgB) [WVF62157.1]
  VYL96_06450 (GlgX) [WVF64690.1]
  VYL96_06415 (TreZ) [WVF65073.1]

This is Dietzia cinnamea 55.